Organism: Gluconacetobacter asukensis. Proteins placed by automatic annotation (unreviewed entries).

Member: 4-hydroxybenzoate polyprenyltransferase (EC 2.5.1.39). Genes: ubiA (HLH35_02100, A0A7W4IXL1)
  all-trans-octaprenyl diphosphate + 4-hydroxybenzoate = 4-hydroxy-3-(all-trans-octaprenyl)benzoate + diphosphate [RHEA:27782]
Member: 2-methoxy-6-polyprenyl-1,4-benzoquinol methylase (EC 2.1.1.201); demethylmenaquinone methyltransferase (EC 2.1.1.163). Genes: ubiE (HLH35_10895, A0A7W4P065)
  a 2-methoxy-6-(all-trans-polyprenyl)benzene-1,4-diol + S-adenosyl-L-methionine = a 5-methoxy-2-methyl-3-(all-trans-polyprenyl)benzene-1,4-diol + S-adenosyl-L-homocysteine + H(+) [RHEA:28286]
  a 2-demethylmenaquinol + S-adenosyl-L-methionine = a menaquinol + S-adenosyl-L-homocysteine + H(+) [RHEA:42640]
Member: 3-demethylubiquinol 3-O-methyltransferase (EC 2.1.1.64); 2-polyprenyl-6-hydroxyphenol methylase (EC 2.1.1.222). Genes: ubiG (HLH35_07515, A0A7W4IZN5)
  a 3-demethylubiquinol + S-adenosyl-L-methionine = a ubiquinol + S-adenosyl-L-homocysteine + H(+) [RHEA:44380]
  a 3-(all-trans-polyprenyl)benzene-1,2-diol + S-adenosyl-L-methionine = a 2-methoxy-6-(all-trans-polyprenyl)phenol + S-adenosyl-L-homocysteine + H(+) [RHEA:31411]
Other members. Genes: HLH35_13200 (A0A7W4J222), ubiM (HLH35_17495, A0A7W4J3B5)

Pathway: ubiquinone biosynthesis (cofactor biosynthesis) in Gluconacetobacter asukensis.
